Organism: Homo sapiens
Evidence: text mining, prediction, high-throughput screens or automatic expansion of pathway diagrams; not curated as such by hand

Text-mined or predicted regulation:
- Transcription factors without a cited paper, each regulates transcription of [this gene product]: CEBPA, CTCF, E2F4, EGR1, ETS1, FOS, FOXA1, FOXP1, GATA3, HNF4A, MITF, PRDM14, RUNX1, SPI1, STAT1, TAL1, TFAP2C, ZNF263 [PAZAR, DoRothEA confidence D]; PCGF2 [ReMap, DoRothEA confidence D]

Target: DOCK3
Identifier: Q8IZD9
Protein name: Dedicator of cytokinesis protein 3